L-phenylalanine degradation in Flavobacterium xueshanense

Class: Amino-acid degradation. Proteins placed by automatic annotation (unreviewed entries).

Other members. Genes: SAMN04488131_11151 (A0A1I2GQB3)
